Pathway: Nucleotide excision repair - Methanoculleus chikugoensis
KEGG pathway mchk03420
Organism: Methanoculleus chikugoensis (Prokaryotes > Archaea > Methanobacteriota > Methanoculleus)
Derived from the reference map by orthology, which does not show that the pathway is active here.
Only part of this genome's gene assignments is listed here.
Class: Genetic Information Processing > Replication and repair

Genes
  MchiMG62_15060: excinuclease ABC subunit B [K03702]
  MchiMG62_21700: DNA ligase [K10747; EC 6.5.1.1, 6.5.1.6, 6.5.1.7]
  MchiMG62_09190: hypothetical protein [K10844; EC 5.6.2.3]
